Organism: Rattus norvegicus (translated from human by orthology)

Regulation collected from pathway and interaction resources:
1. Cck (Cholecystokinin) activates [this gene product] [CellChatDB, CellPhoneDB, CellTalkDB, EMBRACE, Fantom5, Guide2Pharma, HINT, HPMR, HPRD, KEGG, Ramilowski2015, SIGNOR, STRING, Wang, connectomeDB2020, iTALK, scConnect; PMID 10368033, 10400673, 10595537, 11300760, 9006937, 9603948, 34086670, 35672283]
2. Signalling regulators without a cited paper, each acts on [this gene product]: Gast [CellPhoneDB]
3. Binding partners, no direction known: Ppp1r9b [HPRD, SPIKE; PMID 17464283]

Target: Cckar
Identifier: F1LQR7